Organism: Roseicyclus mahoneyensis. Proteins placed by automatic annotation (unreviewed entries).

Sub-pathway: protein N(6)-(lipoyl)lysine from octanoyl-[acyl-carrier-protein]
Step 1 of 2: lipoyl(octanoyl) transferase (EC 2.3.1.181). Genes: lipB (C7455_103387, A0A316GKS8)
  octanoyl-[ACP] + L-lysyl-[protein] = N(6)-octanoyl-L-lysyl-[protein] + holo-[ACP] + H(+) [RHEA:17665]
Step 2 of 2: lipoyl synthase (EC 2.8.1.8). Genes: lipA (C7455_101820, A0A316GPH8)
  [[Fe-S] cluster scaffold protein carrying a second [4Fe-4S](2+) cluster] + N(6)-octanoyl-L-lysyl-[protein] + 2 oxidized [2Fe-2S]-[ferredoxin] + 2 S-adenosyl-L-methionine + 4 H(+) = [[Fe-S] cluster scaffold protein] + N(6)-[(R)-dihydrolipoyl]-L-lysyl-[protein] + 4 Fe(3+) + 2 hydrogen sulfide + 2 5'-deoxyadenosine + 2 L-methionine + 2 reduced [2Fe-2S]-[ferredoxin] [RHEA:16585]

Pathway: protein lipoylation via endogenous pathway (protein modification) in Roseicyclus mahoneyensis.
